Pathway: Inositol phosphate metabolism - Leptospira interrogans serovar Copenhageni
KEGG pathway lic00562
Organism: Leptospira interrogans serovar Copenhageni (Prokaryotes > Bacteria > Spirochaetota > Leptospira)
Genes are placed on KEGG's reference pathway by orthology. The organism may not use every step.
Class: Metabolism > Carbohydrate metabolism

## Reactions
* 1D-myo-Inositol 3-phosphate => myo-Inositol. 1D-myo-Inositol 3-phosphate + H2O <=> myo-Inositol + Orthophosphate (R01187, EC 3.1.3.25). Catalysed by myo-inositol-1(or 4)-monophosphatase: LIC_10029, suhB (LIC_10198), LIC_11626.
* Inositol 1-phosphate => myo-Inositol. Inositol 1-phosphate + H2O <=> myo-Inositol + Orthophosphate (R01185, EC 3.1.3.25). Catalysed by myo-inositol-1(or 4)-monophosphatase: LIC_10029, suhB, LIC_11626.
* Glycerone phosphate => D-Glyceraldehyde 3-phosphate. D-Glyceraldehyde 3-phosphate <=> Glycerone phosphate (R01015, EC 5.3.1.1). Catalysed by triosephosphate isomerase (TIM): tpiA (LIC_12094).
* myo-Inositol 4-phosphate => myo-Inositol. myo-Inositol 4-phosphate + H2O <=> myo-Inositol + Orthophosphate (R01186, EC 3.1.3.25). Catalysed by myo-inositol-1(or 4)-monophosphatase: LIC_10029, suhB, LIC_11626.

## Compounds on the reference map, across all species
Acetyl-CoA; D-Glucose 6-phosphate; Glycerone phosphate; D-Glyceraldehyde 3-phosphate; myo-Inositol; D-Glucuronate; 3-Oxopropanoate; D-Tagaturonate; 1,2-Diacyl-sn-glycerol; 2,4,6/3,5-Pentahydroxycyclohexanone; Inositol 1-phosphate; 1-Phosphatidyl-D-myo-inositol; Phytic acid; 1D-myo-Inositol 1,4-bisphosphate; 1D-myo-Inositol 1,3,4-trisphosphate; D-myo-Inositol 1,4,5-trisphosphate; 1D-myo-Inositol 1,3,4,5-tetrakisphosphate; 1-Phosphatidyl-1D-myo-inositol 4-phosphate; 1D-myo-Inositol 1,3,4,5,6-pentakisphosphate; myo-Inositol 4-phosphate; D-Bornesitol; L-Bornesitol; 1D-myo-Inositol 3-phosphate; D-myo-Inositol 1,3-bisphosphate; D-myo-Inositol 3,4-bisphosphate; 3D-3,5/4-Trihydroxycyclohexane-1,2-dione; 1D-myo-Inositol 1,3,4,6-tetrakisphosphate; 1D-myo-Inositol 3,4,5,6-tetrakisphosphate; 1-Phosphatidyl-1D-myo-inositol 3-phosphate; D-myo-Inositol 1,2,4,5,6-pentakisphosphate; Inositol 1,2,3,5,6-pentakisphosphate; 1-Phosphatidyl-D-myo-inositol 4,5-bisphosphate; Phosphatidylinositol-3,4,5-trisphosphate; scyllo-Inositol; 2-Deoxy-5-keto-D-gluconic acid; 2-Deoxy-5-keto-D-gluconic acid 6-phosphate; 1-Phosphatidyl-1D-myo-inositol 3,4-bisphosphate; 1D-myo-Inositol 1,4,5,6-tetrakisphosphate; 1-Phosphatidyl-1D-myo-inositol 3,5-bisphosphate; 1-Phosphatidyl-1D-myo-inositol 5-phosphate; 5-Deoxy-D-glucuronate; CDP-1L-myo-inositol; Bis(1L-myo-inositol)-3,1'-phosphate 1-phosphate; 1D-chiro-Inositol; 1-Keto-D-chiro-inositol; 3-Dehydro-scyllo-inosose; 5-Dehydro-L-gluconate

## Related pathways
* Glycolysis / Gluconeogenesis; Citrate cycle (TCA cycle); Pentose and glucuronate interconversions; Glycerophospholipid metabolism
